# Nonribosomal peptide structures - Enterococcus lactis
KEGG pathway elac01054
Organism: Enterococcus lactis (Prokaryotes > Bacteria > Bacilli > Enterococcus)
Genes are placed on KEGG's reference pathway by orthology. The organism may not use every step.
Class: Metabolism > Metabolism of terpenoids and polyketides

## Genes
* I4Q40_05430: aspartate racemase [K01779; EC 5.1.1.13]

## Compounds on the reference map, across all species
L-Serine; Viomycin; Bleomycin B2; Microcystin LR; Gramicidin S; Pristinamycin IA; Mycosubtilin; Tyrocidine; Fengycin; Surfactin; Lichenysin D; Iturin A; Bacillomycin D; Syringomycin; Bacitracin A; Aminomalonyl-[acp]; Colibactin
